Organism: Myxacorys almedinensis A. Proteins placed by automatic annotation (unreviewed entries).

Sub-pathway: pyridoxal 5'-phosphate from pyridoxine 5'-phosphate
Step 1 of 1: pyridoxal 5'-phosphate synthase (EC 1.4.3.5). Genes: pdxH (GS601_07750, A0A8J7Z305)
  pyridoxine 5'-phosphate + O2 = pyridoxal 5'-phosphate + H2O2 [RHEA:15149]
  pyridoxamine 5'-phosphate + O2 + H2O = pyridoxal 5'-phosphate + H2O2 + NH4(+) [RHEA:15817]

Pathway: pyridoxal 5'-phosphate salvage (cofactor metabolism) in Myxacorys almedinensis A.
